A KEGG organism pathway
Organism: Trametes versicolor (Eukaryotes > Fungi > Basidiomycetes > Agaricomycetes)
Genes are placed on KEGG's reference pathway by orthology. The organism may not use every step.
Only part of this genome's gene assignments is listed here.

## Reactions
* Nicotinate D-ribonucleotide <=> Deamino-NAD+. ATP + Nicotinate D-ribonucleotide <=> Diphosphate + Deamino-NAD+ (R03005, EC 2.7.7.1). Catalysed by nicotinamide-nucleotide adenylyltransferase: TRAVEDRAFT_125092.
* Succinate semialdehyde => Succinate. Succinate semialdehyde + NAD+ + H2O <=> Succinate + NADH + H+ (R00713, EC 1.2.1.16). Catalysed by succinate-semialdehyde dehydrogenase / glutarate-semialdehyde dehydrogenase: TRAVEDRAFT_142659.
* Succinate semialdehyde => Succinate. Succinate semialdehyde + NADP+ + H2O <=> Succinate + NADPH + H+ (R00714, EC 1.2.1.16, 1.2.1.79). Catalysed by succinate-semialdehyde dehydrogenase / glutarate-semialdehyde dehydrogenase: TRAVEDRAFT_142659.
* Nicotinate D-ribonucleotide => Nicotinate D-ribonucleoside. Nicotinate D-ribonucleotide + H2O <=> Nicotinate D-ribonucleoside + Orthophosphate (R03346, EC 3.1.3.5). Catalysed by 5'-nucleotidase: TRAVEDRAFT_165543; 5'/3'-nucleotidase: TRAVEDRAFT_165641, TRAVEDRAFT_59656.
* Nicotinate D-ribonucleoside => Nicotinate D-ribonucleotide. Nicotinate D-ribonucleotide + ADP <=> Nicotinate D-ribonucleoside + ATP (R03347, EC 2.7.1.173). Catalysed by nicotinamide/nicotinate riboside kinase: TRAVEDRAFT_113718.
* Nicotinamide D-ribonucleotide <=> NAD+. ATP + Nicotinamide D-ribonucleotide <=> Diphosphate + NAD+ (R00137, EC 2.7.7.1). Catalysed by nicotinamide-nucleotide adenylyltransferase: TRAVEDRAFT_125092.
* NAD+ => Nicotinamide. NAD+ + Histone N6-acetyl-L-lysine + H2O <=> Nicotinamide + Histone-L-lysine + O-Acetyl-ADP-ribose + H+ (R10633, EC 2.3.1.286). Catalysed by NAD-dependent protein deacetylase/lipoamidase sirtuin 4: TRAVEDRAFT_168134; NAD-dependent protein deacetylase sirtuin 5: TRAVEDRAFT_163845, TRAVEDRAFT_51440.
* NAD+ => Nicotinamide. NAD+ + Protein N6-acetyl-L-lysine + H2O <=> Nicotinamide + Protein lysine + O-Acetyl-ADP-ribose + H+ (R10634, EC 2.3.1.286). Catalysed by NAD-dependent protein deacetylase/lipoamidase sirtuin 4: TRAVEDRAFT_168134; NAD-dependent protein deacetylase sirtuin 5: TRAVEDRAFT_163845, TRAVEDRAFT_51440.
* Nicotinamide D-ribonucleotide => Nicotinamide-beta-riboside. Nicotinamide D-ribonucleotide + H2O <=> Nicotinamide-beta-riboside + Orthophosphate (R02323, EC 3.1.3.5). Catalysed by 5'-nucleotidase: TRAVEDRAFT_165543; 5'/3'-nucleotidase: TRAVEDRAFT_165641, TRAVEDRAFT_59656.
* Nicotinamide-beta-riboside => Nicotinamide D-ribonucleotide. ATP + Nicotinamide-beta-riboside <=> ADP + Nicotinamide D-ribonucleotide (R02324, EC 2.7.1.22). Catalysed by nicotinamide/nicotinate riboside kinase: TRAVEDRAFT_113718.

Name of this pathway: Nicotinate and nicotinamide metabolism - Trametes versicolor
KEGG pathway tvs00760
Class: Metabolism > Metabolism of cofactors and vitamins
